Transport, Inner Membrane in Haliscomenobacter hydrossis DSM 1100
Subsystem of EMBL GEMs Haliscomenobacter hydrossis DSM 1100, a genome-scale metabolic model of Haliscomenobacter hydrossis DSM 1100. It holds 122 reactions and 45 genes.
The model file names no subsystems; reactions are grouped by the subsystem or pathway that their identifiers have in BiGG, VMH, KEGG or MetaCyc, so a group may be only a fragment of its pathway.

1. 1,2 diacylglycerol transport via flipping (periplasm to cytoplasm, n-C12:0)
   1,2-Diacyl-sn-glycerol (didodecanoyl, n-C12:0) [periplasm] → 1,2-Diacyl-sn-glycerol (didodecanoyl, n-C12:0) [cytosol]

2. 1,2 diacylglycerol transport via flipping (periplasm to cytoplasm, n-C14:0)
   1,2-Diacyl-sn-glycerol (ditetradecanoyl, n-C14:0) [periplasm] → 1,2-Diacyl-sn-glycerol (ditetradecanoyl, n-C14:0) [cytosol]

3. 1,2 diacylglycerol transport via flipping (periplasm to cytoplasm, n-C16:1)
   1,2-Diacyl-sn-glycerol (dihexadec-9-enoyl, n-C16:1) [periplasm] → 1,2-Diacyl-sn-glycerol (dihexadec-9-enoyl, n-C16:1) [cytosol]

4. 1,2 diacylglycerol transport via flipping (periplasm to cytoplasm, n-C18:0)
   1,2-Diacyl-sn-glycerol (dioctadecanoyl, n-C18:0) [periplasm] → 1,2-Diacyl-sn-glycerol (dioctadecanoyl, n-C18:0) [cytosol]

5. 1,2 diacylglycerol transport via flipping (periplasm to cytoplasm, n-C18:1)
   1,2-Diacyl-sn-glycerol (dioctadec-11-enoyl, n-C18:1) [periplasm] → 1,2-Diacyl-sn-glycerol (dioctadec-11-enoyl, n-C18:1) [cytosol]

6. 2-Acyl-sn-glycero-3-phosphatidate (n-C14:1) transporter via facilitated diffusion (periplasm)
   2-tetradec-7-enoyl-sn-glycerol 3-phosphate [periplasm] → 2-tetradec-7-enoyl-sn-glycerol 3-phosphate [cytosol]

7. 2-Acyl-sn-glycero-3-phosphoethanolamine (n-C14:0) transporter via facilitated diffusion (periplasm)
   2-Acyl-sn-glycero-3-phosphoethanolamine (n-C14:0) [periplasm] → 2-Acyl-sn-glycero-3-phosphoethanolamine (n-C14:0) [cytosol]

8. 2-Acyl-sn-glycero-3-phosphoethanolamine (n-C14:1) transporter via facilitated diffusion (periplasm)
   2-Acyl-sn-glycero-3-phosphoethanolamine (n-C14:1) [periplasm] → 2-Acyl-sn-glycero-3-phosphoethanolamine (n-C14:1) [cytosol]

9. 2-Acyl-sn-glycero-3-phosphoethanolamine (n-C16:0) transporter via facilitated diffusion (periplasm)
   2-Acyl-sn-glycero-3-phosphoethanolamine (n-C16:0) [periplasm] → 2-Acyl-sn-glycero-3-phosphoethanolamine (n-C16:0) [cytosol]

10. 2-Acyl-sn-glycero-3-phosphoethanolamine (n-C18:0) transporter via facilitated diffusion (periplasm)
   2-Acyl-sn-glycero-3-phosphoethanolamine (n-C18:0) [periplasm] → 2-Acyl-sn-glycero-3-phosphoethanolamine (n-C18:0) [cytosol]

11. 2-Acyl-sn-glycero-3-phosphoglycerol (n-C12:0) transporter via facilitated diffusion (periplasm)
   2-Acyl-sn-glycero-3-phosphoglycerol (n-C12:0) [periplasm] → 2-Acyl-sn-glycero-3-phosphoglycerol (n-C12:0) [cytosol]

12. 2-Acyl-sn-glycero-3-phosphoglycerol (n-C14:0) transporter via facilitated diffusion (periplasm)
   2-Acyl-sn-glycero-3-phosphoglycerol (n-C14:0) [periplasm] → 2-Acyl-sn-glycero-3-phosphoglycerol (n-C14:0) [cytosol]

13. 2-Acyl-sn-glycero-3-phosphoglycerol (n-C14:1) transporter via facilitated diffusion (periplasm)
   2-Acyl-sn-glycero-3-phosphoglycerol (n-C14:1) [periplasm] → 2-Acyl-sn-glycero-3-phosphoglycerol (n-C14:1) [cytosol]

14. 2-Acyl-sn-glycero-3-phosphoglycerol (n-C16:0) transporter via facilitated diffusion (periplasm)
   2-Acyl-sn-glycero-3-phosphoglycerol (n-C16:0) [periplasm] → 2-Acyl-sn-glycero-3-phosphoglycerol (n-C16:0) [cytosol]

15. 2-Acyl-sn-glycero-3-phosphoglycerol (n-C16:1) transporter via facilitated diffusion (periplasm)
   2-Acyl-sn-glycero-3-phosphoglycerol (n-C16:1) [periplasm] → 2-Acyl-sn-glycero-3-phosphoglycerol (n-C16:1) [cytosol]

16. 2-Acyl-sn-glycero-3-phosphoglycerol (n-C18:0) transporter via facilitated diffusion (periplasm)
   2-Acyl-sn-glycero-3-phosphoglycerol (n-C18:0) [periplasm] → 2-Acyl-sn-glycero-3-phosphoglycerol (n-C18:0) [cytosol]

17. 2-Acyl-sn-glycero-3-phosphoglycerol (n-C18:1) transporter via facilitated diffusion (periplasm)
   2-Acyl-sn-glycero-3-phosphoglycerol (n-C18:1) [periplasm] → 2-Acyl-sn-glycero-3-phosphoglycerol (n-C18:1) [cytosol]

18. 3,4DHBZ1t LPAREN pp RPAREN
   H+ [periplasm] + 3,4-Dihydroxybenzoate [periplasm] ⇌ H+ [cytosol] + 3,4-Dihydroxybenzoate [cytosol]
   Genes: WP_013762504.1

19. 4 hydroxyphenylacetate transport in via proton symport periplasm
   H+ [periplasm] + 4-Hydroxyphenylacetate [periplasm] → H+ [cytosol] + 4-Hydroxyphenylacetate [cytosol]
   Genes: WP_013762935.1 or WP_013767542.1

20. 5-Dehydro-D-gluconate transport via proton symport, reversible (periplasm)
   5-Dehydro-D-gluconate [periplasm] + H+ [periplasm] ⇌ 5-Dehydro-D-gluconate [cytosol] + H+ [cytosol]
   Genes: WP_013763256.1

21. Acetate reversible transport via proton symport (periplasm)
   Acetate [periplasm] + H+ [periplasm] ⇌ Acetate [cytosol] + H+ [cytosol]
   Genes: WP_013764746.1

22. Na+/Acetate symport (periplasm)
   Acetate [periplasm] + Sodium [periplasm] ⇌ Acetate [cytosol] + Sodium [cytosol]
   Genes: WP_013766754.1

23. D-alanyl-D-alanine (DalaDala) transport via ABC system (periplasm)
   ATP [cytosol] + H2O [cytosol] + D-Alanyl-D-alanine [periplasm] → ADP [cytosol] + D-Alanyl-D-alanine [cytosol] + H+ [cytosol] + Phosphate [cytosol]

24. Arginine/agmatine antiport (periplasm)
   Agmatine [cytosol] + L-Arginine [periplasm] ⇌ L-Arginine [cytosol] + Agmatine [periplasm]
   Genes: WP_013767683.1

25. Arsenite transporter via sodium antiport (periplasm)
   Arsenite [cytosol] + Sodium [periplasm] → Sodium [cytosol] + Arsenite [periplasm]
   Genes: WP_013768048.1

26. Aspartate transport via proton symport (2 H) (periplasm)
   L-Aspartate [periplasm] + 2 H+ [periplasm] → L-Aspartate [cytosol] + 2 H+ [cytosol]
   Genes: WP_013764746.1

27. L-aspartate transport in via proton symport (periplasm)
   L-Aspartate [periplasm] + H+ [periplasm] → L-Aspartate [cytosol] + H+ [cytosol]
   Genes: WP_013764746.1

28. Benzaldehyde transport in via proton symport (periplasm)
   H+ [periplasm] + Benzaldehyde [periplasm] → H+ [cytosol] + Benzaldehyde [cytosol]

29. Benzoate transport in via proton symport (periplasm)
   H+ [periplasm] + Benzoate [periplasm] → H+ [cytosol] + Benzoate [cytosol]
   Genes: WP_013764746.1

30. Calcium transport via ABC system (periplasm), EC 3.6.3.8
   ATP [cytosol] + H2O [cytosol] + Calcium [periplasm] → ADP [cytosol] + Calcium [cytosol] + H+ [cytosol] + Phosphate [cytosol]
   Genes: WP_013766873.1

31. Cellobiose transport via PEPPyr PTS
   Phosphoenolpyruvate [cytosol] + Cellobiose [extracellular space] → Pyruvate [cytosol] + 6pgg c [cytosol]

32. Choline transport via proton symport (periplasm)
   Choline [periplasm] + H+ [periplasm] → Choline [cytosol] + H+ [cytosol]
   Genes: WP_013762494.1

33. CO2 transporter via diffusion (periplasm)
   CO2 [periplasm] ⇌ CO2 [cytosol]
   Genes: none (spontaneous)

34. Conyferyl alcohol transport via diffusion   periplasm
   Coniferol [periplasm] ⇌ Coniferol [cytosol]

35. L-carnitine outward transport (H+ antiport)
   L-Carnitine [periplasm] + H+ [periplasm] ⇌ L-Carnitine [cytosol] + H+ [cytosol]
   Genes: WP_013764605.1

36. Crotonobetaine transport via ABC system (periplasm)
   ATP [cytosol] + H2O [cytosol] + Crotonobetaine [periplasm] → ADP [cytosol] + Crotonobetaine [cytosol] + H+ [cytosol] + Phosphate [cytosol]

37. Cronobetaine outward transport (H+ antiport)
   Crotonobetaine [periplasm] + H+ [periplasm] ⇌ Crotonobetaine [cytosol] + H+ [cytosol]
   Genes: WP_013764605.1

38. D-arabinose transport via proton antiport (periplasm)
   H+ [periplasm] + D Arabinose [cytosol] → H+ [cytosol] + D Arabinose [periplasm]
   Genes: WP_013767216.1

39. 1-deoxy-d-xyluose transport
   H+ [periplasm] + 1-deoxy-D-xylulose [periplasm] → 1-deoxy-D-xylulose [cytosol] + H+ [cytosol]

40. Ethanol reversible transport via diffusion (periplasm)
   Ethanol [periplasm] ⇌ Ethanol [cytosol]
   Genes: none (spontaneous)

41. Fatty-acid--CoA ligase (isobutanoate transport via vectoral Co-A coupling)
   ATP [cytosol] + CoA [cytosol] + H+ [periplasm] + Isobutyrate [periplasm] → AMP [cytosol] + H+ [cytosol] + Diphosphate [cytosol] + Isobutyryl-CoA [cytosol]

42. Iron (III) transport via ABC system (GTP) (periplasm)
   GTP [cytosol] + H2O [cytosol] + Fe3+ [periplasm] → Fe3+ [cytosol] + GDP [cytosol] + H+ [cytosol] + Phosphate [cytosol]
   Genes: WP_013768426.1

43. Enterochelin transport2 via ABC system periplasm
   ATP [cytosol] + Enterochelin [cytosol] + H2O [cytosol] → ADP [cytosol] + H+ [cytosol] + Phosphate [cytosol] + Enterochelin [periplasm]
   Genes: WP_013763139.1 or WP_013765643.1

44. Fructose transport via PEP:Pyr PTS (f6p generating) (periplasm)
   Phosphoenolpyruvate [cytosol] + D-Fructose [periplasm] → D-Fructose 6-phosphate [cytosol] + Pyruvate [cytosol]

45. D-fructuronate transport via proton symport, reversible (periplasm)
   D-Fructuronate [periplasm] + H+ [periplasm] ⇌ D-Fructuronate [cytosol] + H+ [cytosol]

46. L-fucose transport via proton symport (periplasm)
   L-Fucose [periplasm] + H+ [periplasm] ⇌ L-Fucose [cytosol] + H+ [cytosol]
   Genes: WP_013766523.1

47. Fumarate transport via proton symport (2 H) (periplasm)
   Fumarate [periplasm] + 2 H+ [periplasm] → Fumarate [cytosol] + 2 H+ [cytosol]
   Genes: WP_013764746.1

48. D-galactose transport via ABC system (periplasm), EC 3.6.3.17
   ATP [cytosol] + H2O [cytosol] + D-Galactose [periplasm] → ADP [cytosol] + D-Galactose [cytosol] + H+ [cytosol] + Phosphate [cytosol]

49. L-galactonate transport via proton symport (periplasm)
   L-Galactonate [periplasm] + H+ [periplasm] → L-Galactonate [cytosol] + H+ [cytosol]
   Genes: WP_013762935.1 or WP_013768919.1

50. D-galactarte transport via proton symport, reversible (periplasm)
   D-Galactarate [periplasm] + H+ [periplasm] ⇌ D-Galactarate [cytosol] + H+ [cytosol]
   Genes: WP_013766997.1

51. D-galacturonate transport via proton symport, reversible (periplasm)
   D-Galacturonate [periplasm] + H+ [periplasm] ⇌ D-Galacturonate [cytosol] + H+ [cytosol]
   Genes: WP_013766785.1 or WP_013767972.1

52. D-gluconate transport via proton symport, reversible (periplasm)
   D-Gluconate [periplasm] + H+ [periplasm] ⇌ D-Gluconate [cytosol] + H+ [cytosol]
   Genes: WP_013762688.1 or WP_013763256.1 or WP_013764041.1

53. D-glucarate transport via proton symport, reversible (periplasm)
   D-Glucarate [periplasm] + H+ [periplasm] ⇌ D-Glucarate [cytosol] + H+ [cytosol]
   Genes: WP_013766997.1

54. D-glucuronate transport via proton symport, reversible (periplasm)
   D-Glucuronate [periplasm] + H+ [periplasm] ⇌ D-Glucuronate [cytosol] + H+ [cytosol]
   Genes: WP_013766785.1 or WP_013767972.1

55. L-glutamate transport via proton symport, reversible (periplasm)
   L-Glutamate [periplasm] + H+ [periplasm] ⇌ L-Glutamate [cytosol] + H+ [cytosol]
   Genes: WP_013764746.1

56. Glycolate transport via proton symport, reversible (periplasm)
   Glycolate [periplasm] + H+ [periplasm] ⇌ Glycolate [cytosol] + H+ [cytosol]

57. Glycolate transport via sodium symport (periplasm)
   Glycolate [periplasm] + Sodium [periplasm] → Glycolate [cytosol] + Sodium [cytosol]
   Genes: WP_013766754.1

58. Glycerol transport via channel (periplasm)
   Glycerol [cytosol] ⇌ Glycerol [periplasm]
   Genes: none (spontaneous)

59. Glutathione export via ABC system (cytoplasm to periplasm)
   ATP [cytosol] + Reduced glutathione [cytosol] + H2O [cytosol] → ADP [cytosol] + H+ [cytosol] + Phosphate [cytosol] + Reduced glutathione [periplasm]
   Genes: WP_013764975.1

60. H2O transport via diffusion (periplasm)
   H2O [periplasm] ⇌ H2O [cytosol]
   Genes: none (spontaneous)

61. H2s transport (periplasm)
   Hydrogen sulfide [cytosol] → Hydrogen sulfide [periplasm]
   Genes: none (spontaneous)

62. Hydrogen transport diffusion (periplasm)
   H2 [periplasm] ⇌ H2 [cytosol]
   Genes: none (spontaneous)

63. Hexanoate transport via proton symport, reversible (periplasm)
   H+ [periplasm] + Hexanoate (n-C6:0) [periplasm] ⇌ H+ [cytosol] + Hexanoate (n-C6:0) [cytosol]

64. L-idonate transport via proton symport, reversible (periplasm), EC 3.6.3
   H+ [periplasm] + L-Idonate [periplasm] ⇌ H+ [cytosol] + L-Idonate [cytosol]
   Genes: WP_013763256.1

65. Na+/myo-inositol symporter (periplasm)
   Myo-Inositol [periplasm] + Sodium [periplasm] → Myo-Inositol [cytosol] + Sodium [cytosol]
   Genes: WP_013766271.1

66. KDO(2)-lipid IV A transport via ABC system (periplasm)
   ATP [cytosol] + H2O [cytosol] + KDO(2)-lipid IV(A) [cytosol] → ADP [cytosol] + H+ [cytosol] + Phosphate [cytosol] + KDO(2)-lipid IV(A) [periplasm]
   Genes: WP_013764936.1 or WP_013767214.1

67. Malate transport via proton symport (2 H) (periplasm)
   2 H+ [periplasm] + L-Malate [periplasm] → 2 H+ [cytosol] + L-Malate [cytosol]
   Genes: WP_013764746.1

68. Methanol reversible transport via diffusion (periplasm)
   Methanol [periplasm] ⇌ Methanol [cytosol]
   Genes: none (spontaneous)

69. Manganese (Mn+2) transport in via proton symport (periplasm)
   H+ [periplasm] + Mn2+ [periplasm] → H+ [cytosol] + Mn2+ [cytosol]
   Genes: WP_013765992.1

70. Nitrate transport via ABC system (periplasm), EC 3.6.3.26
   ATP [cytosol] + H2O [cytosol] + Nitrate [periplasm] → ADP [cytosol] + H+ [cytosol] + Nitrate [cytosol] + Phosphate [cytosol]
   Genes: WP_013766970.1 and WP_013766973.1

71. Oxaloacetate transport via proton symport 2 H  periplasm
   2 H+ [periplasm] + Oxaloacetate [periplasm] → 2 H+ [cytosol] + Oxaloacetate [cytosol]
   Genes: WP_013764746.1

72. Orotate transport via proton symport (2 H) (periplasm)
   2 H+ [periplasm] + Orotate [periplasm] → 2 H+ [cytosol] + Orotate [cytosol]
   Genes: WP_013764746.1

73. Oxalate:Formate antiporter (periplasm)
   Formate [cytosol] + Oxalate [periplasm] ⇌ Oxalate [cytosol] + Formate [periplasm]

74. Phosphatidate transport via ABC system (n-C12:0, periplasm)
   ATP [cytosol] + H2O [cytosol] + 1,2-didodecanoyl-sn-glycerol 3-phosphate [cytosol] → ADP [cytosol] + H+ [cytosol] + Phosphate [cytosol] + 1,2-didodecanoyl-sn-glycerol 3-phosphate [periplasm]
   Genes: WP_013764936.1 or WP_013767214.1

75. Phosphatidate transport via ABC system (n-C14:0, periplasm)
   ATP [cytosol] + H2O [cytosol] + 1,2-ditetradecanoyl-sn-glycerol 3-phosphate [cytosol] → ADP [cytosol] + H+ [cytosol] + Phosphate [cytosol] + 1,2-ditetradecanoyl-sn-glycerol 3-phosphate [periplasm]
   Genes: WP_013764936.1 or WP_013767214.1

76. Phosphatidate transport via ABC system (n-C14:1, periplasm)
   ATP [cytosol] + H2O [cytosol] + 1,2-ditetradec-7-enoyl-sn-glycerol 3-phosphate [cytosol] → ADP [cytosol] + H+ [cytosol] + Phosphate [cytosol] + 1,2-ditetradec-7-enoyl-sn-glycerol 3-phosphate [periplasm]
   Genes: WP_013764936.1 or WP_013767214.1

77. Phosphatidate transport via ABC system (n-C16:1, periplasm)
   ATP [cytosol] + H2O [cytosol] + 1,2-dihexadec-9-enoyl-sn-glycerol 3-phosphate [cytosol] → ADP [cytosol] + H+ [cytosol] + Phosphate [cytosol] + 1,2-dihexadec-9-enoyl-sn-glycerol 3-phosphate [periplasm]
   Genes: WP_013764936.1 or WP_013767214.1

78. Phosphatidate transport via ABC system (n-C18:0, periplasm)
   ATP [cytosol] + H2O [cytosol] + 1,2-dioctadecanoyl-sn-glycerol 3-phosphate [cytosol] → ADP [cytosol] + H+ [cytosol] + Phosphate [cytosol] + 1,2-dioctadecanoyl-sn-glycerol 3-phosphate [periplasm]
   Genes: WP_013764936.1 or WP_013767214.1

79. Phosphatidate transport via ABC system (n-C18:1, periplasm)
   ATP [cytosol] + H2O [cytosol] + 1,2-dioctadec-11-enoyl-sn-glycerol 3-phosphate [cytosol] → ADP [cytosol] + H+ [cytosol] + Phosphate [cytosol] + 1,2-dioctadec-11-enoyl-sn-glycerol 3-phosphate [periplasm]
   Genes: WP_013764936.1 or WP_013767214.1

80. Phenylacetic acid transport via sodium symport MSF
   Sodium [periplasm] + Phenylacetic acid [periplasm] ⇌ Sodium [cytosol] + Phenylacetic acid [cytosol]

81. Phosphatidylethanolamine transport via ABC system (n-C12:0, periplasm)
   ATP [cytosol] + H2O [cytosol] + Phosphatidylethanolamine (didodecanoyl, n-C12:0) [cytosol] → ADP [cytosol] + H+ [cytosol] + Phosphate [cytosol] + Phosphatidylethanolamine (didodecanoyl, n-C12:0) [periplasm]
   Genes: WP_013763679.1 or WP_013764936.1 or WP_013767214.1

82. Phosphatidylethanolamine transport via ABC system (n-C14:0, periplasm)
   ATP [cytosol] + H2O [cytosol] + Phosphatidylethanolamine (ditetradecanoyl, n-C14:0) [cytosol] → ADP [cytosol] + H+ [cytosol] + Phosphate [cytosol] + Phosphatidylethanolamine (ditetradecanoyl, n-C14:0) [periplasm]
   Genes: WP_013764936.1 or WP_013767214.1

83. Phosphatidylethanolamine transport via ABC system (n-C14:1, periplasm)
   ATP [cytosol] + H2O [cytosol] + Phosphatidylethanolamine (ditetradec-7-enoyl, n-C14:1) [cytosol] → ADP [cytosol] + H+ [cytosol] + Phosphate [cytosol] + Phosphatidylethanolamine (ditetradec-7-enoyl, n-C14:1) [periplasm]
   Genes: WP_013764936.1 or WP_013767214.1

84. Phosphatidylethanolamine transport via ABC system (n-C16:0, periplasm)
   ATP [cytosol] + H2O [cytosol] + Phosphatidylethanolamine (dihexadecanoyl, n-C16:0) [cytosol] → ADP [cytosol] + H+ [cytosol] + Phosphate [cytosol] + Phosphatidylethanolamine (dihexadecanoyl, n-C16:0) [periplasm]
   Genes: WP_013763679.1 or WP_013764936.1 or WP_013767214.1

85. Phosphatidylethanolamine transport via ABC system (n-C16:1, periplasm)
   ATP [cytosol] + H2O [cytosol] + Phosphatidylethanolamine (dihexadec-9enoyl, n-C16:1) [cytosol] → ADP [cytosol] + H+ [cytosol] + Phosphate [cytosol] + Phosphatidylethanolamine (dihexadec-9enoyl, n-C16:1) [periplasm]
   Genes: WP_013763679.1 or WP_013764936.1 or WP_013767214.1

86. Phosphatidylethanolamine transport via ABC system (n-C18:0, periplasm)
   ATP [cytosol] + H2O [cytosol] + Phosphatidylethanolamine (dioctadecanoyl, n-C18:0) [cytosol] → ADP [cytosol] + H+ [cytosol] + Phosphate [cytosol] + Phosphatidylethanolamine (dioctadecanoyl, n-C18:0) [periplasm]
   Genes: WP_013763679.1 or WP_013764936.1 or WP_013767214.1

87. Phosphatidylethanolamine transport via ABC system (n-C18:1, periplasm)
   ATP [cytosol] + H2O [cytosol] + Phosphatidylethanolamine (dioctadec-11-enoyl, n-C18:1) [cytosol] → ADP [cytosol] + H+ [cytosol] + Phosphate [cytosol] + Phosphatidylethanolamine (dioctadec-11-enoyl, n-C18:1) [periplasm]
   Genes: WP_013763679.1 or WP_013764936.1 or WP_013767214.1

88. Phosphatidylglycerol transport via ABC system (n-C12:0, periplasm)
   ATP [cytosol] + H2O [cytosol] + Phosphatidylglycerol (didodecanoyl, n-C12:0) [cytosol] → ADP [cytosol] + H+ [cytosol] + Phosphate [cytosol] + Phosphatidylglycerol (didodecanoyl, n-C12:0) [periplasm]
   Genes: WP_013764936.1 or WP_013767214.1

89. Phosphatidylglycerol transport via ABC system (n-C14:0, periplasm)
   ATP [cytosol] + H2O [cytosol] + Phosphatidylglycerol (ditetradecanoyl, n-C14:0) [cytosol] → ADP [cytosol] + H+ [cytosol] + Phosphate [cytosol] + Phosphatidylglycerol (ditetradecanoyl, n-C14:0) [periplasm]
   Genes: WP_013764936.1 or WP_013767214.1

90. Phosphatidylglycerol transport via ABC system (n-C14:1, periplasm)
   ATP [cytosol] + H2O [cytosol] + Phosphatidylglycerol (ditetradec-7-enoyl, n-C14:1) [cytosol] → ADP [cytosol] + H+ [cytosol] + Phosphate [cytosol] + Phosphatidylglycerol (ditetradec-7-enoyl, n-C14:1) [periplasm]
   Genes: WP_013764936.1 or WP_013767214.1

91. Phosphatidylglycerol transport via ABC system (n-C16:0, periplasm)
   ATP [cytosol] + H2O [cytosol] + Phosphatidylglycerol (dihexadecanoyl, n-C16:0) [cytosol] → ADP [cytosol] + H+ [cytosol] + Phosphate [cytosol] + Phosphatidylglycerol (dihexadecanoyl, n-C16:0) [periplasm]
   Genes: WP_013764936.1 or WP_013767214.1

92. Phosphatidylglycerol transport via ABC system (n-C16:1, periplasm)
   ATP [cytosol] + H2O [cytosol] + Phosphatidylglycerol (dihexadec-9-enoyl, n-C16:1) [cytosol] → ADP [cytosol] + H+ [cytosol] + Phosphate [cytosol] + Phosphatidylglycerol (dihexadec-9-enoyl, n-C16:1) [periplasm]
   Genes: WP_013764936.1 or WP_013767214.1

93. Phosphatidylglycerol transport via ABC system (n-C18:0, periplasm)
   ATP [cytosol] + H2O [cytosol] + Phosphatidylglycerol (dioctadecanoyl, n-C18:0) [cytosol] → ADP [cytosol] + H+ [cytosol] + Phosphate [cytosol] + Phosphatidylglycerol (dioctadecanoyl, n-C18:0) [periplasm]
   Genes: WP_013764936.1 or WP_013767214.1

94. Phosphatidylglycerol transport via ABC system (n-C18:1, periplasm)
   ATP [cytosol] + H2O [cytosol] + Phosphatidylglycerol (dioctadec-11-enoyl, n-C18:1) [cytosol] → ADP [cytosol] + H+ [cytosol] + Phosphate [cytosol] + Phosphatidylglycerol (dioctadec-11-enoyl, n-C18:1) [periplasm]
   Genes: WP_013764936.1 or WP_013767214.1

95. Inorganic diphosphatase (one proton translocation) (periplasm), EC 3.6.1.1
   H2O [cytosol] + Diphosphate [cytosol] → 2 Phosphate [cytosol] + H+ [periplasm]
   Genes: WP_013763032.1

96. Na+/Propionate symporter (periplasm)
   Sodium [periplasm] + Propionate (n-C3:0) [periplasm] → Sodium [cytosol] + Propionate (n-C3:0) [cytosol]

97. L-proline reversible transport via proton symport (periplasm)
   H+ [periplasm] + L-Proline [periplasm] ⇌ H+ [cytosol] + L-Proline [cytosol]
   Genes: WP_013764605.1

98. Putrescine transport via ABC system (periplasm), EC 3.6.3.31
   ATP [cytosol] + H2O [cytosol] + Putrescine [periplasm] → ADP [cytosol] + H+ [cytosol] + Phosphate [cytosol] + Putrescine [cytosol]
   Genes: WP_013765464.1

99. D-ribose transport via ABC system (periplasm), EC 3.6.3.17
   ATP [cytosol] + H2O [cytosol] + D-Ribose [periplasm] → ADP [cytosol] + H+ [cytosol] + Phosphate [cytosol] + D-Ribose [cytosol]
   Genes: WP_013765279.1

100. Salmochelin S4 transport via ABC system periplasm
   ATP [cytosol] + H2O [cytosol] + Salmochelin-S4 [cytosol] → ADP [cytosol] + H+ [cytosol] + Phosphate [cytosol] + Salmochelin-S4 [periplasm]
   Genes: WP_013763139.1 or WP_013765643.1

101. Salicin transport via PEPPyr  periplasm
   Phosphoenolpyruvate [cytosol] + Salicin [periplasm] → Pyruvate [cytosol] + Salicin 6-phosphate [cytosol]

102. Shikimate transport in via proton symport (periplasm)
   H+ [periplasm] + Shikimate [periplasm] → H+ [cytosol] + Shikimate [cytosol]
   Genes: WP_013764605.1

103. Succinate transport via proton symport (2 H) (periplasm)
   2 H+ [periplasm] + Succinate [periplasm] → 2 H+ [cytosol] + Succinate [cytosol]
   Genes: WP_013764746.1

104. T4HCINNM transport via diffusion  periplasm
   Trans 4 Hydroxycinnamate [periplasm] ⇌ Trans 4 Hydroxycinnamate [cytosol]

105. D Tartrate facilitated transport periplasm
   D-tartrate [periplasm] ⇌ D-tartrate [cytosol]

106. UHBZ1t LPAREN pp RPAREN
   H+ [periplasm] + 4-Hydroxybenzoate [periplasm] ⇌ 4-Hydroxybenzoate [cytosol] + H+ [cytosol]
   Genes: WP_013762504.1

107. Vanillinproton symport transport
   H+ [periplasm] + Vanillin [periplasm] ⇌ H+ [cytosol] + Vanillin [cytosol]

108. D-xylose transport in via proton symport (periplasm)
   H+ [periplasm] + D-Xylose [periplasm] → H+ [cytosol] + D-Xylose [cytosol]
   Genes: WP_013762843.1

109. L-xylulose transport in via proton symport (periplasm)
   H+ [periplasm] + L-Xylulose [periplasm] → H+ [cytosol] + L-Xylulose [cytosol]

110. Arsenate reversible transport via symport (periplasm)
   H+ [periplasm] + Arsenate [periplasm] ⇌ Arsenate [cytosol] + H+ [cytosol]

111. Arsenate transporter via sodium antiport (periplasm)
   Arsenate [cytosol] + Sodium [periplasm] → Sodium [cytosol] + Arsenate [periplasm]
   Genes: WP_013768048.1

112. Cadmium (Cd+2) transport out via proton antiport (periplasm)
   Cadmium [cytosol] + H+ [periplasm] + Potassium [periplasm] → H+ [cytosol] + Potassium [cytosol] + Cadmium [periplasm]
   Genes: WP_013765882.1 and WP_013765883.1 and WP_013768565.1 and WP_013768960.1

113. Ammonium transport out via K+ antiport (periplasm)
   Potassium [cytosol] + Ammonium [periplasm] → Ammonium [cytosol] + Potassium [periplasm]
   Genes: WP_044235837.1

114. Cobalt transport out via proton antiporter (periplasm)
   Co2+ [cytosol] + H+ [periplasm] + Potassium [periplasm] → H+ [cytosol] + Potassium [cytosol] + Co2+ [periplasm]
   Genes: WP_013765882.1 and WP_013765883.1 and WP_013768565.1 and WP_013768960.1

115. Iron(II) transport out via antiport (periplasm)
   Fe2+ [cytosol] + H+ [periplasm] + Potassium [periplasm] → H+ [cytosol] + Potassium [cytosol] + Fe2+ [periplasm]
   Genes: WP_013765882.1 and WP_013765883.1 and WP_013768565.1 and WP_013768960.1

116. Iron (II) transport via ABC system (GTP) (periplasm)
   GTP [cytosol] + H2O [cytosol] + Fe2+ [periplasm] → Fe2+ [cytosol] + GDP [cytosol] + H+ [cytosol] + Phosphate [cytosol]
   Genes: WP_013768426.1

117. Nickel transport out via antiport (periplasm)
   Nickel [cytosol] + H+ [periplasm] + Potassium [periplasm] → H+ [cytosol] + Potassium [cytosol] + Nickel [periplasm]
   Genes: WP_013765882.1 and WP_013765883.1 and WP_013768565.1 and WP_013768960.1

118. Zinc transport out via antiport (periplasm)
   Zinc [cytosol] + H+ [periplasm] + Potassium [periplasm] → H+ [cytosol] + Potassium [cytosol] + Zinc [periplasm]
   Genes: WP_013765882.1 and WP_013765883.1 and WP_013768565.1 and WP_013768960.1

119. D-carnitine outward transport (H+ antiport)
   D-Carnitine [periplasm] + H+ [periplasm] ⇌ D-Carnitine [cytosol] + H+ [cytosol]
   Genes: WP_013764605.1

120. L-carnitine/D-carnitine antiporter (periplasm)
   D-Carnitine [cytosol] + L-Carnitine [periplasm] → L-Carnitine [cytosol] + D-Carnitine [periplasm]

121. Indole transport via proton symport, irreversible (periplasm)
   H+ [cytosol] + Indole [cytosol] → H+ [periplasm] + Indole [periplasm]
   Genes: WP_013764339.1 or WP_013765822.1 or WP_013766098.1 or (WP_013764339.1 and WP_013764340.1) or (WP_013764340.1 and WP_052324440.1) or (WP_013764339.1 and WP_013764340.1 and WP_013764713.1)

122. Indole transport via proton symport, reversible (periplasm)
   H+ [periplasm] + Indole [periplasm] ⇌ H+ [cytosol] + Indole [cytosol]

Genes: WP_013762504.1, WP_013762935.1, WP_013767542.1, WP_013763256.1, WP_013764746.1, WP_013766754.1, WP_013767683.1, WP_013768048.1, WP_013766873.1, WP_013765882.1, WP_013765883.1, WP_013768565.1, WP_013768960.1, WP_013762494.1, WP_013764605.1, WP_013767216.1, WP_013768426.1, WP_013763139.1, WP_013765643.1, WP_013766523.1, WP_013768919.1, WP_013766997.1, WP_013766785.1, WP_013767972.1, WP_013762688.1, WP_013764041.1, WP_013764975.1, WP_013764339.1, WP_013765822.1, WP_013766098.1, WP_013764340.1, WP_052324440.1, WP_013764713.1, WP_013766271.1, WP_013764936.1, WP_013767214.1, WP_013765992.1, WP_044235837.1, WP_013766970.1, WP_013766973.1, WP_013763679.1, WP_013763032.1, WP_013765464.1, WP_013765279.1, WP_013762843.1